Cell wall organisation > cellulose > cellulose synthase complex (CSC) > microtubule-dependent CSC insertion > matrix polysaccharide-trafficking kinesin (FRA)
Carica papaya, MapMan bin assignment (PLAZA 5.0)

Identifier: 21.1.1.4.4
Parent bin: Cell wall organisation > cellulose > cellulose synthase complex (CSC) > microtubule-dependent CSC insertion

Genes assigned to this bin (2):
- Cpa.g.sc21.164
- Cpa.g.sc55.112
